Organism: Serilophus lunatus. Proteins placed by automatic annotation (unreviewed entries).

Sub-pathway: (R)-mevalonate from acetyl-CoA
Step 2 of 3: hydroxymethylglutaryl-CoA synthase (EC 2.3.3.10). Genes: Hmgcs1 (SERLUN_R07155, A0A7L1D1U8), Hmgcs2 (SERLUN_R09417, A0A7L1D3I3)
  acetoacetyl-CoA + acetyl-CoA + H2O = (3S)-3-hydroxy-3-methylglutaryl-CoA + CoA + H(+) [RHEA:10188]
Step 3 of 3: hydroxymethylglutaryl-CoA reductase (NADPH) (EC 1.1.1.34). Genes: Hmgcr (SERLUN_R08351, A0A7L1D718)
  (R)-mevalonate + 2 NADP(+) + CoA = (3S)-3-hydroxy-3-methylglutaryl-CoA + 2 NADPH + 2 H(+) [RHEA:15989]

Pathway: (R)-mevalonate biosynthesis (metabolic intermediate biosynthesis) in Serilophus lunatus.
